Acetyl-CoA biosynthesis in Anaerosphaera multitolerans

Class: Metabolic intermediate biosynthesis. Proteins placed by automatic annotation (unreviewed entries).

Sub-pathway: acetyl-CoA from acetate
Step 1 of 2: acetate kinase (EC 2.7.2.1). Genes: ackA (EF514_04725, A0A437S779)
  acetate + ATP = acetyl phosphate + ADP [RHEA:11352]
